MapMan bin: Chromatin organisation > histone chaperone activities > histone chaperone (ASF1)
Species: Oryza sativa Japonica Group
Database: MapMan bin assignment (MapMan store resource 541)
Identifier: 12.2.4
Parent bin: Chromatin organisation > histone chaperone activities

Genes assigned to this bin (2):
- LOC4324146 (probable histone chaperone ASF1A)
- LOC4339550 (probable histone chaperone ASF1A)
